# Other types of O-glycan biosynthesis - Scomber japonicus (chub mackerel)
KEGG pathway sjo00514
Organism: Scomber japonicus (chub mackerel) (Eukaryotes > Animals > Fishes > other Teleostei)
Derived from the reference map by orthology, which does not show that the pathway is active here.
Class: Metabolism > Glycan biosynthesis and metabolism

## Reactions
- UDP-alpha-D-galactose + Procollagen 5-hydroxy-L-lysine <=> UDP + 5-(D-Galactosyloxy)-L-lysine-procollagen (R03380, EC 2.4.1.50). Catalysed by collagen beta-1,O-galactosyltransferase: colgalt2b (128361617), colgalt1b (128369549), 128369605, colgalt1a (128379532), cercam (128380403); lysyl hydroxylase/galactosyltransferase/glucosyltransferase: plod3 (128384062).
- UDP-glucose + 5-(D-Galactosyloxy)-L-lysine-procollagen <=> UDP + 1,2-D-Glucosyl-5-D-(galactosyloxy)-L-lysine-procollagen (R04491, EC 2.4.1.66). Catalysed by lysyl hydroxylase/galactosyltransferase/glucosyltransferase: plod3.
- UDP-N-acetyl-D-galactosamine + [Protein]-L-serine <=> UDP + Tn antigen (R05907, EC 2.4.1.41). Catalysed by polypeptide N-acetylgalactosaminyltransferase: 128353102, galnt2 (128356784), galnt18b (128357007), 128357665, galnt6 (128357781), 128358356, 128358906, 128359465, galnt17 (128360161), galnt9 (128365402), galnt1 (128365925), 128367635, galnt3 (128367897), galnt13 (128368031), 128371316, 128371317, galnt4 (128373702), galnt12 (128373703), 128374447, galnt16 (128375040), galnt14 (128377587), galnt7 (128381488), galnt11 (128382114).
- UDP-D-galactose + Tn antigen <=> UDP + Thomsen-Friedenreich antigen (R05908, EC 2.4.1.122). Catalysed by glycoprotein-N-acetylgalactosamine 3-beta-galactosyltransferase: c1galt1lb (128354939), c1galt1la (128357948), 128373955, 128373956; C1GALT1-specific chaperone 1: c1galt1c1 (128363044).
- Dolichyl phosphate D-mannose + [Protein]-L-serine <=> Dolichyl phosphate + G13027 (R07620, EC 2.4.1.109). Catalysed by dolichyl-phosphate-mannose-protein mannosyltransferase: pomt1 (128364101), pomt2 (128375260).
- UDP-D-xylose + G13051 <=> UDP + G03532 (R09290, EC 2.4.2.42). Catalysed by UDP-D-xylose:beta-D-glucoside alpha-1,3-D-xylosyltransferase: gxylt1b (128353250), gxylt2 (128355610), 128358683.
- GDP-L-fucose + [Protein]-L-serine <=> GDP + G13052 (R09295, EC 2.4.1.221). Catalysed by peptide-O-fucosyltransferase: pofut1 (128357773), pofut2 (128367564).
- UDP-N-acetyl-D-glucosamine + G13052 <=> UDP + G13053 (R09296, EC 2.4.1.222). Catalysed by fringe: 128365057, 128365321, lfng (128379635), rfng (128381022).
- CMP-N-acetylneuraminate + G13054 <=> CMP + G05914 (R09297, EC 2.4.3.6). Catalysed by N-acetyllactosaminide alpha-2,3-sialyltransferase (sialyltransferase 6): st3gal3a (128361736), st3gal3b (128368488).
- CMP-N-acetylneuraminate + G13054 <=> CMP + G10982 (R09298, EC 2.4.3.1). Catalysed by beta-galactoside alpha-2,6-sialyltransferase (sialyltransferase 1): st6gal1 (128371006); beta-galactoside alpha-2,6-sialyltransferase (sialyltransferase 2): st6gal2a (128367656).
- UDP-D-galactose + G13053 <=> UDP + G13054 (R09299, EC 2.4.1.-). Catalysed by beta-1,4-galactosyltransferase 1: b4galt1l (128363282), 128382304; beta-1,4-galactosyltransferase 2: b4galt2 (128368868); beta-1,4-galactosyltransferase 3: b4galt3 (128356972), si:dkey-199f5.8 (128365801), 128366193.
- UDP-N-acetyl-D-glucosamine + [Protein]-L-serine <=> UDP + G12573 (R09304, EC 2.4.1.255). Catalysed by protein O-GlcNAc transferase: ogt.1 (128362582); EGF domain-specific O-GlcNAc transferase: eogt (128355802).
- UDP-D-glucose + [Protein]-L-serine <=> UDP + G13051 (R09315, EC 2.4.1.376). Catalysed by EGF-domain serine glucosyl/xylosyltransferase: poglut1 (128354190).
- UDP-D-glucose + G13052 <=> UDP + G10981 (R09316, EC 2.4.1.-). Catalysed by UDP-glucose:O-linked fucose beta-1,3-glucosyltransferase: b3glcta (128360126), b3glctb (128370830).
- UDP-D-xylose + G03532 <=> UDP + G10913 (R12637, EC 2.4.2.62). Catalysed by xylosyl alpha-1,3-xylosyltransferase: xxylt1 (128361761).

## Other genes on the map
- pofut4 (128362504): alpha-(1,3)-fucosyltransferase 11 [K11257; EC 2.4.1.221]
